L-isoleucine biosynthesis in Nicotiana tabacum

Class: Amino-acid biosynthesis. Proteins placed by automatic annotation (unreviewed entries).

Sub-pathway: 2-oxobutanoate from L-threonine
Step 1 of 1: threonine ammonia-lyase (EC 4.3.1.19). Genes: A0A077DCK1, LOC107789605 (A0A1S3ZQX5), LOC107804602 (A0A1S4B576), LOC107815334 (A0A1S4C5C7), LOC107818180 (A0A1S4CES4)
  L-threonine = 2-oxobutanoate + NH4(+) [RHEA:22108]

Sub-pathway: L-isoleucine from 2-oxobutanoate
Step 1 of 4: acetolactate synthase (EC 2.2.1.6). Genes: C0L093, LOC107787457 (A0A1S3ZJD8)
  2 pyruvate + H(+) = (2S)-2-acetolactate + CO2 [RHEA:25249]
Step 2 of 4: ketol-acid reductoisomerase (NADP(+)) (EC 1.1.1.86); ketol-acid reductoisomerase [NAD(P)(+)] (EC 1.1.1.383). Genes: LOC107779760 (A0A1S3YTZ2), LOC107820600 (A0A1S4CMC2), LOC107821876 (A0A1S4CS20)
  (2R)-2,3-dihydroxy-3-methylbutanoate + NADP(+) = (2S)-2-acetolactate + NADPH + H(+) [RHEA:22068]
  (2R,3R)-2,3-dihydroxy-3-methylpentanoate + NADP(+) = (S)-2-ethyl-2-hydroxy-3-oxobutanoate + NADPH + H(+) [RHEA:13493]
Step 3 of 4: dihydroxy-acid dehydratase (EC 4.2.1.9). Genes: LOC107787836 (A0A1S3ZK66)
  (2R)-2,3-dihydroxy-3-methylbutanoate = 3-methyl-2-oxobutanoate + H2O [RHEA:24809]
  (2R,3R)-2,3-dihydroxy-3-methylpentanoate = (S)-3-methyl-2-oxopentanoate + H2O [RHEA:27694]
Step 3 of 4: dihydroxy-acid dehydratase (EC 4.2.1.9). Genes: LOC107782074 (A0A1S3Z1R6)
  (2R,3R)-2,3-dihydroxy-3-methylpentanoate = (S)-3-methyl-2-oxopentanoate + H2O [RHEA:27694]
  (2R)-2,3-dihydroxy-3-methylbutanoate = 3-methyl-2-oxobutanoate + H2O [RHEA:24809]

Not placed at a step:
Other members. Genes: LOC107770361 (A0A1S3XZ80), LOC107782028 (A0A1S3Z1N7), LOC107807238 (A0A1S4BDR4)
